A KEGG organism pathway
Organism: Yersinia aleksiciae (Prokaryotes > Bacteria > Enterobacteria > Yersinia)
Projected from a reference pathway through KEGG orthologs, so not all of it need apply to this organism.

[Genes]
ACZ76_10060: UDP-phosphate N-acetylglucosaminyl 1-phosphate transferase [K02851; EC 2.7.8.33, 2.7.8.35]
ACZ76_10115: UDP-N-acetyl-D-mannosaminuronic acid transferase [K02852; EC 2.4.1.180]
ACZ76_10105: 4-alpha-L-fucosyltransferase [K12582; EC 2.4.1.325]
ACZ76_17615: N-glycosyltransferase [K11936; EC 2.4.1.-]
hmsS (ACZ76_17620): hemin storage system protein [K11937]
cysE (ACZ76_09595): serine acetyltransferase [K00640; EC 2.3.1.30]

The pathway described above: Exopolysaccharide biosynthesis - Yersinia aleksiciae
KEGG pathway yak00543
Class: Metabolism > Glycan biosynthesis and metabolism
